External stimuli response > symbiont > arbuscule branching > GRAS transcription factor (RAM1)
Salvia bowleyana, MapMan bin assignment (PLAZA 5.0)

Identifier: 26.10.2.1
Parent bin: External stimuli response > symbiont > arbuscule branching

Genes assigned to this bin (1):
- SalBow4G1335
